MapMan bin: Protein modification > phosphorylation > TKL protein kinase superfamily > MLK protein kinase families
Species: Aquilegia oxysepala
Database: MapMan bin assignment (PLAZA 5.0)
Identifier: 18.4.1.31
Parent bin: Protein modification > phosphorylation > TKL protein kinase superfamily
Child terms with annotated genes: Protein modification > phosphorylation > TKL protein kinase superfamily > MLK protein kinase families > protein kinase (MLK-I) (1); Protein modification > phosphorylation > TKL protein kinase superfamily > MLK protein kinase families > protein kinase (MLK-II) (1); Protein modification > phosphorylation > TKL protein kinase superfamily > MLK protein kinase families > protein kinase (MLK-PP2C) (1)

Protein modification > phosphorylation > TKL protein kinase superfamily > MLK protein kinase families > protein kinase (MLK-I) (1):
Aqoxy7G00156

Protein modification > phosphorylation > TKL protein kinase superfamily > MLK protein kinase families > protein kinase (MLK-II) (1):
Aqoxy5G04051

Protein modification > phosphorylation > TKL protein kinase superfamily > MLK protein kinase families > protein kinase (MLK-PP2C) (1):
Aqoxy1G00057
